Organism: Metabacillus sediminilitoris DSL-17, genome GCF_009720625.1 (Bacilli); 7 of 10 orthologous groups of one pathway present.

- ThrA, Homoserine dehydrogenase (COG0460; EC 1.1.1.3): GMB29_RS22060 (WP_136357364.1, 351 aa), GMB29_RS23015 (WP_136352587.1, 432 aa)
  (1) L-homoserine + NAD(+) = L-aspartate 4-semialdehyde + NADH + H(+). (2) L-homoserine + NADP(+) = L-aspartate 4-semialdehyde + NADPH + H(+)
- MetA, Homoserine O-succinyltransferase (COG1897; EC 2.3.1.46): GMB29_RS16075 (WP_136358090.1, 302 aa)
  L-homoserine + succinyl-CoA = O-succinyl-L-homoserine + CoA
- MetC, Cystathionine gamma-synthase (COG0626; EC 2.5.1.48): GMB29_RS02070 (WP_136355801.1, 395 aa), GMB29_RS05310 (WP_136355053.1, 374 aa), GMB29_RS05315 (WP_136355051.1, 394 aa), GMB29_RS13390 (WP_136354297.1, 378 aa), GMB29_RS22070 (WP_136357368.1, 399 aa)
  O-succinyl-L-homoserine + L-cysteine = L,L-cystathionine + succinate + H(+)
- MetE, Methionine synthase II (cobalamin-independent) (COG0620; EC 2.1.1.14): GMB29_RS07125 (WP_227551564.1, 367 aa), GMB29_RS14060 (WP_136354576.1, 761 aa)
  5-methyltetrahydropteroyltri-L-glutamate + L-homocysteine = tetrahydropteroyltri-L-glutamate + L-methionine
- MetH1, Methionine synthase I (cobalamin-dependent), methyltransferase domain (COG0646; EC 2.1.1.13): GMB29_RS04720 (WP_136355258.1, 1140 aa), GMB29_RS04725 (WP_136355256.1, 617 aa)
  (6S)-5-methyl-5,6,7,8-tetrahydrofolate + L-homocysteine = (6S)-5,6,7,8-tetrahydrofolate + L-methionine
- MetH2, Methionine synthase I, cobalamin-binding domain (COG1410; EC 2.1.1.13): GMB29_RS04720 (WP_136355258.1, 1140 aa)
  (6S)-5-methyl-5,6,7,8-tetrahydrofolate + L-homocysteine = (6S)-5,6,7,8-tetrahydrofolate + L-methionine
- MetK, S-adenosylmethionine synthetase (COG0192; EC 2.5.1.6): GMB29_RS21460 (WP_227551767.1, 400 aa)
  L-methionine + ATP + H2O = S-adenosyl-L-methionine + phosphate + diphosphate
Not found in this genome: MET2 (COG2021), MET17 (COG2873), MetK2 (COG1812)

Pathway or system: Methionine biosynthesis.
